Organism: Novosphingobium fuchskuhlense. Proteins placed by automatic annotation (unreviewed entries).

Sub-pathway: heme A from heme O
Step 1 of 1: heme a synthase (EC 1.17.99.9). Genes: ctaA (AQZ52_02145, A0A117UYA1)
  Fe(II)-heme o + 2 A + H2O = Fe(II)-heme a + 2 AH2 [RHEA:63388]

Pathway: heme A biosynthesis (porphyrin-containing compound metabolism) in Novosphingobium fuchskuhlense.
